Organism: Propioniciclava tarda. Proteins placed by automatic annotation (unreviewed entries).

Sub-pathway: L-seryl-tRNA(Sec) from L-serine and tRNA(Sec)
Step 1 of 1: serine--tRNA ligase (EC 6.1.1.11). Genes: serS (ET996_08595, A0A4Q9KKW4)
  tRNA(Ser) + L-serine + ATP = L-seryl-tRNA(Ser) + AMP + diphosphate + H(+) [RHEA:12292]
  tRNA(Sec) + L-serine + ATP = L-seryl-tRNA(Sec) + AMP + diphosphate + H(+) [RHEA:42580]

Sub-pathway: selenocysteinyl-tRNA(Sec) from L-seryl-tRNA(Sec) (bacterial route)
Step 1 of 1: L-seryl-tRNA(Sec) selenium transferase (EC 2.9.1.1). Genes: selA (ET996_01610, A0A4Q9KP32)
  L-seryl-tRNA(Sec) + selenophosphate + H(+) = L-selenocysteinyl-tRNA(Sec) + phosphate [RHEA:22728]

Pathway: selenocysteinyl-tRNA(Sec) biosynthesis (aminoacyl-trna biosynthesis) in Propioniciclava tarda.
